Pentose phosphate pathway in Chaetops frenatus

Class: Carbohydrate degradation. Proteins placed by automatic annotation (unreviewed entries).

Sub-pathway: D-glyceraldehyde 3-phosphate and beta-D-fructose 6-phosphate from D-ribose 5-phosphate and D-xylulose 5-phosphate (non-oxidative stage)
Step 2 of 3: transaldolase (EC 2.2.1.2). Genes: Taldo1 (CHAFRE_R09631, A0A7L3DZZ4)
  D-sedoheptulose 7-phosphate + D-glyceraldehyde 3-phosphate = D-erythrose 4-phosphate + beta-D-fructose 6-phosphate [RHEA:17053]

Sub-pathway: D-ribulose 5-phosphate from D-glucose 6-phosphate (oxidative stage)
Step 3 of 3: phosphogluconate dehydrogenase (NADP(+)-dependent, decarboxylating) (EC 1.1.1.44). Genes: Pgd (CHAFRE_R11512, A0A7L3EJG8)
  6-phospho-D-gluconate + NADP(+) = D-ribulose 5-phosphate + CO2 + NADPH [RHEA:10116]

Not placed at a step:
Other members. Genes: Wrn (CHAFRE_R12807, A0A7L3DYX7), Rpia (CHAFRE_R12712, A0A7L3E7T8), H6pd (CHAFRE_R00504, A0A7L3ET91)
